# Glycerophospholipid metabolism - Calothrix sp. NIES-2098
KEGG pathway caln00564
Organism: Calothrix sp. NIES-2098 (Prokaryotes > Bacteria > Cyanobacteriota > Calothrix)
Genes are placed on KEGG's reference pathway by orthology. The organism may not use every step.
Class: Metabolism > Lipid metabolism

Reactions
  Phosphatidate => CDP-diacylglycerol. CTP + Phosphatidate <=> Diphosphate + CDP-diacylglycerol (R01799, EC 2.7.7.41). Catalysed by phosphatidate cytidylyltransferase: NIES2098_22370.
  1,2-Diacyl-sn-glycerol => Phosphatidate. ATP + 1,2-Diacyl-sn-glycerol <=> ADP + Phosphatidate (R02240, EC 2.7.1.107). Catalysed by diacylglycerol kinase (ATP): NIES2098_49340.
  sn-Glycero-3-phosphocholine => sn-Glycerol 3-phosphate + Choline. sn-Glycero-3-phosphocholine + H2O <=> Choline + sn-Glycerol 3-phosphate (R01030, EC 3.1.4.46). Catalysed by glycerophosphoryl diester phosphodiesterase: NIES2098_00060, NIES2098_11040.
  sn-Glycerol 3-phosphate <=> Glycerone phosphate. sn-Glycerol 3-phosphate + NAD+ <=> Glycerone phosphate + NADH + H+ (R00842, EC 1.1.1.94). Catalysed by glycerol-3-phosphate dehydrogenase (NAD(P)+): NIES2098_34970.
  1-Acyl-sn-glycerol 3-phosphate => Phosphatidate. Phosphatidate + CoA <=> 1-Acyl-sn-glycerol 3-phosphate + Acyl-CoA (R02241, EC 2.3.1.51). Catalysed by 1-acyl-sn-glycerol-3-phosphate acyltransferase: NIES2098_62280.
  sn-Glycerol 3-phosphate <=> Glycerone phosphate. sn-Glycerol 3-phosphate + NADP+ <=> Glycerone phosphate + NADPH + H+ (R00844, EC 1.1.1.94). Catalysed by glycerol-3-phosphate dehydrogenase (NAD(P)+): NIES2098_34970.
  sn-Glycerol 3-phosphate <=> Glycerone phosphate. sn-Glycerol 3-phosphate + FAD <=> Glycerone phosphate + FADH2 (R00848, EC 1.1.5.3). Catalysed by glycerol-3-phosphate dehydrogenase: NIES2098_34820.
  sn-Glycerol 3-phosphate => 1-Acyl-sn-glycerol 3-phosphate. Acyl phosphate + sn-Glycerol 3-phosphate <=> 1-Acyl-sn-glycerol 3-phosphate + Orthophosphate (R12241, EC 2.3.1.275). Catalysed by acyl phosphate:glycerol-3-phosphate acyltransferase: NIES2098_11860.
  sn-Glycero-3-phosphoethanolamine => Ethanolamine + sn-Glycerol 3-phosphate. sn-Glycero-3-phosphoethanolamine + H2O <=> Ethanolamine + sn-Glycerol 3-phosphate (R01470, EC 3.1.4.46). Catalysed by glycerophosphoryl diester phosphodiesterase: NIES2098_00060, NIES2098_11040.
  CDP-diacylglycerol => Phosphatidylglycerophosphate. CDP-diacylglycerol + sn-Glycerol 3-phosphate <=> CMP + Phosphatidylglycerophosphate (R01801, EC 2.7.8.5). Catalysed by CDP-diacylglycerol---glycerol-3-phosphate 3-phosphatidyltransferase: NIES2098_60730, NIES2098_02960.
  Phosphatidylglycerol => Cardiolipin. 2 Phosphatidylglycerol <=> Cardiolipin + Glycerol (R07390, EC 2.7.8.-). Catalysed by cardiolipin synthase A/B: NIES2098_07310.
